Glycolysis in Nitrospirillum amazonense CBAmc

Genome GCF_000730165.1 (Alphaproteobacteria); 13 of 18 orthologous groups present.

- Glk, Glucokinase (COG0837; EC 2.7.1.2): Y958_RS09835 (WP_088871837.1, 331 aa)
- Pgi, Glucose-6-phosphate isomerase (COG0166; EC 5.3.1.9): Y958_RS03350 (WP_244909409.1, 527 aa)
- OxdD, Oxalate decarboxylase/archaeal phosphoglucose isomerase (COG2140; EC 5.3.1.9): Y958_RS08235 (WP_186291118.1, 396 aa), Y958_RS17840 (WP_088873316.1, 418 aa)
- PfkA, 6-phosphofructokinase, ATP- or PPi-dependent (COG0205; EC 2.7.1.11;EC 2.7.1.90): Y958_RS09775 (WP_088871832.1, 364 aa)
- RbsK, 6-phosphofructokinase, ribokinase family (COG0524; EC 2.7.1.11): Y958_RS00420 (WP_088870465.1, 326 aa), Y958_RS02710 (WP_088870810.1, 304 aa), Y958_RS05075 (WP_088871147.1, 324 aa), Y958_RS05735 (WP_088871243.1, 368 aa), Y958_RS07575 (WP_088871516.1, 338 aa), Y958_RS30095 (WP_088875583.1, 651 aa), Y958_RS30115 (WP_088875800.1, 312 aa)
- Fba, Fructose bisphosphate aldolase, class II (COG0191; EC 4.1.2.13): Y958_RS13950 (WP_088872712.1, 361 aa)
- FbaB, Fructose bisphosphate aldolase, class IA (COG1830; EC 4.1.2.13): Y958_RS09580 (WP_004271867.1, 309 aa)
- TpiA, Triosephosphate isomerase (COG0149; EC 5.3.1.1): Y958_RS07950 (WP_088871575.1, 249 aa)
- GapA, Glyceraldehyde-3-phosphate dehydrogenase (COG0057; EC 1.2.1.12): Y958_RS09565 (WP_088871801.1, 335 aa)
- Pgk, 3-phosphoglycerate kinase (COG0126; EC 2.7.2.3): Y958_RS01680 (WP_088870653.1, 396 aa)
- GpmI, Phosphoglycerate mutase, BPG-independent (COG0696; EC 5.4.2.12): Y958_RS03045 (WP_088870862.1, 529 aa)
- Eno, Enolase (COG0148; EC 4.2.1.11): Y958_RS07925 (WP_088871570.1, 426 aa)
- PykF, Pyruvate kinase (COG0469; EC 2.7.1.40): Y958_RS15915 (WP_088873016.1, 472 aa)
Not found in this genome: Hxk (COG5026), Pfk2 (COG4809), Fba1 (COG3588), GpmA (COG0588), ApgM (COG3635)
